A KEGG organism pathway
Organism: Terribacillus sp. DMT04 (Prokaryotes > Bacteria > Bacilli > Terribacillus)
Projected from a reference pathway through KEGG orthologs, so not all of it need apply to this organism.

[Interactions and regulation (reference wiring, genes placed by orthology)]
  bla inhibits beta-Lactam antibiotics.
  beta-Lactam antibiotics inhibits KS242_09345 [mrcA], KS242_11915 [pbp1b], KS242_05715 [pbp2A] and KS242_04665 [abcA].
  beta-Lactam antibiotics indirectly activates KS242_05910 [oppA] group (KS242_05910 [oppA], KS242_16295 [oppA], KS242_05915 [oppB], KS242_16315 [oppB], KS242_05920 [oppC], KS242_16310 [oppC], KS242_05925 [oppD], KS242_16305 [oppD], KS242_05930 [oppF], KS242_16300 [oppF]).

[Genes]
  KS242_05910: peptide ABC transporter substrate-binding protein [K15580]
  KS242_16295: peptide ABC transporter substrate-binding protein [K15580]
  KS242_05915: ABC transporter permease [K15581]
  KS242_16315: ABC transporter permease [K15581]
  KS242_05920: ABC transporter permease [K15582]
  KS242_16310: ABC transporter permease [K15582]
  KS242_05925: ABC transporter ATP-binding protein [K15583]
  KS242_16305: ABC transporter ATP-binding protein [K15583]
  KS242_05930: ATP-binding cassette domain-containing protein [K10823]
  KS242_16300: ABC transporter ATP-binding protein [K10823]
  bla (KS242_12780): class A beta-lactamase [K17836; EC 3.5.2.6]
  KS242_04665: ABC transporter ATP-binding protein/permease [K18104; EC 7.6.2.2]
  KS242_09345: PBP1A family penicillin-binding protein [K05366; EC 2.4.99.28, 3.4.16.4]
  KS242_11915: penicillin-binding protein [K03693]
  KS242_05715: PBP1A family penicillin-binding protein [K12555; EC 2.4.99.28, 3.4.16.4]

This pathway is beta-Lactam resistance - Terribacillus sp. DMT04.
KEGG pathway taid01501
Class: Human Diseases > Drug resistance: antimicrobial
